Photosynthesis > photophosphorylation > photosystem II > photosynthetic acclimation > thylakoid grana stacking > regulatory factor (RIQ)
Setaria viridis, MapMan bin assignment (PLAZA 5.0)

Identifier: 1.1.1.5.4.1
Parent bin: Photosynthesis > photophosphorylation > photosystem II > photosynthetic acclimation > thylakoid grana stacking

Genes assigned to this bin (2):
- LOC117854931 (uncharacterized LOC117854931)
- LOC117850859 (uncharacterized LOC117850859)
